Organism: Cordyceps javanica. Proteins placed by automatic annotation (unreviewed entries).

Sub-pathway: glycerone phosphate from glycerol (oxidative route)
Step 2 of 2: glycerone kinase (EC 2.7.1.29); triokinase (EC 2.7.1.28). Genes: IF1G_07398 (A0A545UW37), IF1G_08125 (A0A545VTR7), IF1G_07062 (A0A545VWH1)
  dihydroxyacetone + ATP = dihydroxyacetone phosphate + ADP + H(+) [RHEA:15773]
  D-glyceraldehyde + ATP = D-glyceraldehyde 3-phosphate + ADP + H(+) [RHEA:13941]

Pathway: glycerol fermentation (polyol metabolism) in Cordyceps javanica.
